Malonyl-CoA biosynthesis in Cryptosporangium aurantiacum

Class: Lipid metabolism. Proteins placed by automatic annotation (unreviewed entries).

Sub-pathway: malonyl-CoA from acetyl-CoA
Step 1 of 1: acetyl-CoA carboxytransferase (EC 2.1.3.15). Genes: SAMN05443668_1011209 (A0A1M7KP19)
  N(6)-carboxybiotinyl-L-lysyl-[protein] + acetyl-CoA = N(6)-biotinyl-L-lysyl-[protein] + malonyl-CoA [RHEA:54728]

Not placed at a step:
Other members. Genes: SAMN05443668_104415 (A0A1M7QBH1)
